Endocytosis - Diprion similis
KEGG pathway dsm04144
Organism: Diprion similis (Eukaryotes > Animals > Insects > Hymenoptera)
Projected from a reference pathway through KEGG orthologs, so not all of it need apply to this organism.
Class: Cellular Processes > Transport and catabolism

Interactions and regulation (reference wiring, genes placed by orthology):
* babo phosphorylates Smox.
* The complex of EndoA/EndoB + Cbl binds Egfr/124413318 [FGFR2].
* The complex of lqf + Eps-15 binds Egfr/124413318 [FGFR2].
* Cbl group (Cbl, Nedd4, Traf6, elgi, Smurf, Su(dx)) ubiquitinates Egfr/124413318 [FGFR2].
* Vps45 binds Rbsn-5.
* Rbsn-5 binds Past1.
* Past1 binds Rip11.
* Rip11 binds Rab11.
* Vps60 binds Vps4.
* Vps4 binds Vta1.
* 124413716 [CHMP7] binds shrb.
* shrb binds ALiX.
* Chmp1 binds the complex of Vps4 + Vta1 and Vps2.
* Hrs binds Stam.
* Mvb12 binds ALiX.

Genes:
* Arf51F (124412563): ADP-ribosylation factor 6 [K07941]
* Pld (124409046): phospholipase D2 [K01115; EC 3.1.4.4]
* shi (124407353): dynamin isoform X1 [K01528; EC 3.6.5.5]
* Chc (124407319): clathrin heavy chain [K04646]
* AP-2alpha (124412495): AP-2 complex subunit alpha isoform X1 [K11824]
* AP-2mu (124404778): AP-2 complex subunit mu [K11826]
* AP-2sigma (124405838): AP-2 complex subunit sigma [K11827]
* babo (124405101): TGF-beta receptor type-1 isoform X1 [K04674; EC 2.7.11.30]
* Smox (124409992): mothers against decapentaplegic homolog 3 [K23605]
* Egfr (124406128): LOW QUALITY PROTEIN: epidermal growth factor receptor [K04361; EC 2.7.10.1]
* 124413318: fibroblast growth factor receptor homolog 1-like isoform X1 [K05093; EC 2.7.10.1]
* Cbl (124411491): E3 ubiquitin-protein ligase CBL-B isoform X1 [K04707; EC 2.3.2.27]
* EndoA (124413035): endophilin-A isoform X1 [K11247]
* EndoB (124404538): endophilin-B1 isoform X1 [K11248]
* Amph (124408282): amphiphysin isoform X1 [K12562]
* lqf (124410477): epsin-2 isoform X1 [K12471]
* Eps-15 (124410202): epidermal growth factor receptor substrate 15-like 1 isoform X1 [K12472]
* Nedd4 (124415023): E3 ubiquitin-protein ligase Nedd-4 isoform X1 [K10591; EC 2.3.2.26]
* Traf6 (124412632): TNF receptor-associated factor 6 [K03175; EC 2.3.2.27]
* elgi (124414063): E3 ubiquitin-protein ligase NRDP1 isoform X1 [K11981; EC 2.3.2.27]
* Smurf (124414234): E3 ubiquitin-protein ligase SMURF2 [K04678; EC 2.3.2.26]
* Su(dx) (124405077): E3 ubiquitin-protein ligase Su(dx) isoform X1 [K05633; EC 2.3.2.26]
* Dab (124410632): protein disabled isoform X1 [K12475]
* Gprk1 (124410502): G protein-coupled receptor kinase 1 [K00910; EC 2.7.11.15]
* Gprk2 (124413955): G protein-coupled receptor kinase 2 [K08291; EC 2.7.11.16]
* 124408229: arrestin homolog [K04439]
* krz (124409098): beta-arrestin-1 isoform X1 [K04439]
* 124411670: neural Wiskott-Aldrich syndrome protein-like [K23612]
* Arp2 (124414564): actin-related protein 2 isoform X1 [K17260]
* Arp3 (124405006): actin-related protein 3 isoform X1 [K18584]
* Arpc1 (124413546): actin-related protein 2/3 complex subunit 1A-B isoform X1 [K05757]
* Arpc3A (124416777): actin-related protein 2/3 complex subunit 3 [K05756]
* Arpc4 (124412011): actin-related protein 2/3 complex subunit 4 [K05755]
* Arpc5 (124405256): actin-related protein 2/3 complex subunit 5 [K05754]
* 124404014: heat shock 70 kDa protein cognate 4-like [K03283]
* 124409613: major heat shock 70 kDa protein Ab-like [K03283]
* 124409628: heat shock protein 70 B2-like [K03283]
* 124409629: heat shock protein 70 B2-like [K03283]
* 124409638: heat shock protein 70 B2-like [K03283]
* Hsc70-4 (124410554): heat shock 70 kDa protein cognate 4 [K03283]
* SWIP (124408101): WASH complex subunit 4 [K18465]
* Strump (124405240): WASH complex subunit 5 isoform X1 [K18464]
* 124408893: WASH complex subunit 2-like isoform X1 [K18462]
* 124411889: WASH complex subunit 1-like [K18461]
* CCDC53 (124407035): WASH complex subunit 3 [K18463]
* cpa (124416452): F-actin-capping protein subunit alpha [K10364]
* cpb (124406000): F-actin-capping protein subunit beta [K10365]
* Vps29 (124407613): vacuolar protein sorting-associated protein 29 [K18467]
* Vps26 (124409664): vacuolar protein sorting-associated protein 26B-like [K18466]
* Vps35 (124406459): vacuolar protein sorting-associated protein 35 isoform X1 [K18468]
* Snx3 (124408459): sorting nexin-12 [K17918]
* 124408167: STAM-binding protein-like [K11866; EC 3.4.19.12]
* Rab7 (124406411): ras-related protein Rab-7a [K07897; EC 3.6.5.2]
* Hrs (124416762): hepatocyte growth factor-regulated tyrosine kinase substrate isoform X1 [K12182]
* Stam (124405335): signal transducing adapter molecule 1 [K04705]
* TSG101 (124404352): tumor susceptibility gene 101 protein [K12183]
* Mvb12 (124407211): multivesicular body subunit 12B [K12186]
* Vps37B (124407701): vacuolar protein sorting-associated protein 37B isoform X1 [K12185]
* Vsp37A (124409196): vacuolar protein sorting-associated protein 37A [K12185]
* lsn (124410692): vacuolar-sorting protein SNF8 [K12188]
* Vps36 (124408950): vacuolar protein-sorting-associated protein 36 [K12190]
* Vps25 (124416461): vacuolar protein-sorting-associated protein 25 [K12189]
* Vps20 (124410688): charged multivesicular body protein 6 [K12195]
* shrb (124415056): charged multivesicular body protein 4b [K12194]
* Vps2 (124412636): charged multivesicular body protein 2a [K12191]
* 124413716: charged multivesicular body protein 7 isoform X1 [K15053]
* Vps4 (124404898): vacuolar protein sorting-associated protein 4 [K12196]
* Vta1 (124416084): vacuolar protein sorting-associated protein VTA1 homolog isoform X1 [K12199]
* Chmp1 (124404881): charged multivesicular body protein 1b [K12197]
* Vps60 (124406509): charged multivesicular body protein 5 [K12198]
* Ist1 (124404750): IST1 homolog [K19476]
* ALiX (124408659): programmed cell death 6-interacting protein [K12200]
* 124414612: maspardin-like isoform X1 [K19367]
* Snx1 (124415338): sorting nexin-2 isoform X1 [K17917]
* Snx6 (124414825): sorting nexin-6 isoform X1 [K17920]
* Src64B (124409912): tyrosine-protein kinase Src64B isoform X1 [K05704; EC 2.7.10.2]
* Rho1 (124411824): ras-like GTP-binding protein Rho1 isoform X1 [K04513]
* Rab5 (124404283): ras-related protein Rab-5B isoform X1 [K07888]
* Rbpn-5 (124407903): rab GTPase-binding effector protein 1 isoform X1 [K12480]
* Rbsn-5 (124404026): rabenosyn-5 [K12481]
* 124407356: RUN and FYVE domain-containing protein 2-like isoform X1 [K12482]
* Past1 (124408729): EH domain-containing protein 3 [K12483]
* Vps45 (124413188): vacuolar protein sorting-associated protein 45 [K12479]
* 124406213: sorting nexin-4-like [K17919]
* Rab10 (124405428): ras-related protein Rab-10 [K07903]
* Rab8 (124405791): ras-related protein Rab-8A isoform X1 [K07901]
* Rab35 (124407682): ras-related protein Rab-35 [K07876]
* Rab11 (124405827): ras-related protein Rab-11A [K07904]
* Rip11 (124411220): rab11 family-interacting protein 2 [K12484]
* Khc (124405551): kinesin heavy chain [K10396; EC 5.6.1.3]
* nuf (124413393): rab11 family-interacting protein 4 isoform X1 [K12485]
* 124406333: partitioning defective 3 homolog [K04237]
* par-6 (124406573): partitioning defective protein 6 [K06093]
* aPKC (124415957): atypical protein kinase [K06069; EC 2.7.11.13]
